# ABC transporters - Kaistella flava (ex Peng et al. 2021)
KEGG pathway kfa02010
Organism: Kaistella flava (ex Peng et al. 2021) (Prokaryotes > Bacteria > Bacteroidota > Kaistella)
Genes are placed on KEGG's reference pathway by orthology. The organism may not use every step.
Only part of this genome's gene assignments is listed here.
Class: Environmental Information Processing > Membrane transport

The ATP-binding cassette (ABC) transporters form one of the largest known protein families, and are widespread in bacteria, archaea, and eukaryotes. They couple ATP hydrolysis to active transport of a wide variety of substrates such as ions, sugars, lipids, sterols, peptides, proteins, and drugs. The structure of a prokaryotic ABC transporter usually consists of three components; typically two integral membrane proteins each having six transmembrane segments, two peripheral proteins that bind and hydrolyze ATP, and a periplasmic (or lipoprotein) substrate-binding protein. Many of the genes for the three components form operons as in fact observed in many bacterial and archaeal genomes. On the other hand, in a typical eukaryotic ABC transporter, the membrane spanning protein and the ATP-binding protein are fused, forming a multi-domain protein with the membrane-spanning domain (MSD) and the nucleotide-binding domain (NBD).

## Interactions and regulation (reference wiring, genes placed by orthology)
- Key: -> activation, -| inhibition, => induced expression, =| repressed expression, --- binding, -+- dissociation, ..> indirect effect, -/- lost interaction, ... state change.
- Lipopolysaccharide is linked to Q73A0000_11175 [wzt] (relation type not given)
- Lipopolysaccharide is linked to the complex of lptB + Q73A0000_02795 [lptF] (relation type not given)
- Betaine/Choline/L-Proline is linked to Q73A0000_01625 [opuA] (relation type not given)
- Phospholipid is linked to the complex of Q73A0000_10780 [mlaF] + Q73A0000_13330 [mlaE] (relation type not given)

## Genes
- Q73A0000_10780: ATP-binding cassette domain-containing protein [K02065]
- Q73A0000_13330: ABC transporter permease [K02066]
- Q73A0000_01625: ATP-binding cassette domain-containing protein [K05847; EC 7.6.2.9]
- lptB (Q73A0000_09155): LPS export ABC transporter ATP-binding protein [K06861; EC 7.5.2.5]
- Q73A0000_02795: YjgP/YjgQ family permease [K07091]
- Q73A0000_11175: ATP-binding cassette domain-containing protein [K09691; EC 7.5.2.14]
- Q73A0000_11510: ABC transporter ATP-binding protein [K11085; EC 7.5.2.6]
